A KEGG organism pathway
Organism: Corynebacterium callunae (Prokaryotes > Bacteria > Actinomycetota > Corynebacterium)
Derived from the reference map by orthology, which does not show that the pathway is active here.

## Reaction sequence 1
(1) L-Valine <=> 3-Methyl-2-oxobutanoic acid. L-Valine + 2-Oxoglutarate <=> 3-Methyl-2-oxobutanoic acid + L-Glutamate (R01214, EC 2.6.1.42). Catalysed by branched-chain amino acid aminotransferase: H924_09285.
(2) 3-Methyl-2-oxobutanoic acid => 2-Dehydropantoate. 5,10-Methylenetetrahydrofolate + 3-Methyl-2-oxobutanoic acid + H2O <=> Tetrahydrofolate + 2-Dehydropantoate (R01226, EC 2.1.2.11). Catalysed by 3-methyl-2-oxobutanoate hydroxymethyltransferase: panB (H924_00685).
(3) 2-Dehydropantoate <=> (R)-Pantoate. (R)-Pantoate + NADP+ <=> 2-Dehydropantoate + NADPH + H+ (R02472, EC 1.1.1.169). Catalysed by 2-dehydropantoate 2-reductase: H924_05125.
(4) New starting compound: L-Aspartate => beta-Alanine. L-Aspartate <=> beta-Alanine + CO2 (R00489, EC 4.1.1.11). Catalysed by aspartate 1-decarboxylase: H924_00755.
(5) (R)-Pantoate + beta-Alanine => Pantothenate. ATP + (R)-Pantoate + beta-Alanine <=> AMP + Diphosphate + Pantothenate (R02473, EC 6.3.2.1). Catalysed by pantoate--beta-alanine ligase: panC (H924_00680), H924_11265.

## Reaction sequence 2
(1) Pantothenate => D-4'-Phosphopantothenate. ATP + Pantothenate <=> ADP + D-4'-Phosphopantothenate (R03018, EC 2.7.1.33). Catalysed by type I pantothenate kinase: H924_04670.
(2) D-4'-Phosphopantothenate => (R)-4'-Phosphopantothenoyl-L-cysteine. CTP + D-4'-Phosphopantothenate + L-Cysteine <=> CMP + Diphosphate + (R)-4'-Phosphopantothenoyl-L-cysteine (R04231, EC 6.3.2.5). Catalysed by phosphopantothenoylcysteine decarboxylase / phosphopantothenate---cysteine ligase: H924_07590.
(3) (R)-4'-Phosphopantothenoyl-L-cysteine => Pantetheine 4'-phosphate. (R)-4'-Phosphopantothenoyl-L-cysteine <=> Pantetheine 4'-phosphate + CO2 (R03269, EC 4.1.1.36). Catalysed by phosphopantothenoylcysteine decarboxylase / phosphopantothenate---cysteine ligase: H924_07590.
(4) Pantetheine 4'-phosphate <=> Dephospho-CoA. ATP + Pantetheine 4'-phosphate <=> Diphosphate + Dephospho-CoA (R03035, EC 2.7.7.3). Catalysed by pantetheine-phosphate adenylyltransferase: coaD (H924_06155).
(5) Dephospho-CoA => CoA. ATP + Dephospho-CoA <=> ADP + CoA (R00130, EC 2.7.1.24). Catalysed by dephospho-CoA kinase: coaE (H924_06270).

## Reaction sequence 3
(1) Uracil <=> 5,6-Dihydrouracil. 5,6-Dihydrouracil + NAD+ <=> Uracil + NADH + H+ (R00977, EC 1.3.1.1). Catalysed by dihydropyrimidine dehydrogenase (NAD+) subunit PreT: H924_00160; dihydropyrimidine dehydrogenase (NAD+) subunit PreA: H924_00165.
(2) 5,6-Dihydrouracil => 3-Ureidopropionate. 5,6-Dihydrouracil + H2O <=> 3-Ureidopropionate (R02269, EC 3.5.2.2). Catalysed by dihydropyrimidinase: H924_00135.
(3) 3-Ureidopropionate => beta-Alanine. 3-Ureidopropionate + H2O <=> beta-Alanine + CO2 + Ammonia (R00905, EC 3.5.1.6). Catalysed by beta-ureidopropionase / N-carbamoyl-L-amino-acid hydrolase: H924_00140.
(4) New starting compound: Thymine => (R)-5,6-Dihydrothymine. (R)-5,6-Dihydrothymine + NAD+ <=> Thymine + NADH + H+ (R11026, EC 1.3.1.1). Catalysed by dihydropyrimidine dehydrogenase (NAD+) subunit PreT: H924_00160; dihydropyrimidine dehydrogenase (NAD+) subunit PreA: H924_00165.
(5) (R)-5,6-Dihydrothymine => (R)-3-Ureidoisobutyrate. (R)-5,6-Dihydrothymine + H2O <=> (R)-3-Ureidoisobutyrate (R03055, EC 3.5.2.2). Catalysed by dihydropyrimidinase: H924_00135.
(6) (R)-3-Ureidoisobutyrate => (R)-3-Amino-2-methylpropanoate. (R)-3-Ureidoisobutyrate + H2O <=> (R)-3-Amino-2-methylpropanoate + CO2 + Ammonia (R04666, EC 3.5.1.6). Catalysed by beta-ureidopropionase / N-carbamoyl-L-amino-acid hydrolase: H924_00140.

## Further reactions
* CoA + Apo-[acyl-carrier protein] => Acyl-carrier protein + Adenosine 3',5'-bisphosphate. CoA + Apo-[acyl-carrier protein] <=> Adenosine 3',5'-bisphosphate + Acyl-carrier protein (R01625, EC 2.7.8.7). Catalysed by holo-[acyl-carrier protein] synthase: acpS (H924_10480); enterobactin synthetase component D / holo-[acyl-carrier protein] synthase: H924_08325.
* Acyl-carrier protein => Pantetheine 4'-phosphate + Apo-[acyl-carrier protein]. Acyl-carrier protein + H2O <=> Pantetheine 4'-phosphate + Apo-[acyl-carrier protein] (R01623, EC 3.1.4.14). Catalysed by [acyl-carrier-protein] phosphodiesterase: H924_08330.
* Pyruvate => (S)-2-Acetolactate. (S)-2-Acetolactate + CO2 <=> 2 Pyruvate (R00226, EC 2.2.1.6). Catalysed by acetolactate synthase I/II/III large subunit: H924_05895; acetolactate synthase I/III small subunit: ilvH (H924_05900).
* (S)-2-Acetolactate => (R)-2,3-Dihydroxy-3-methylbutanoate. (R)-2,3-Dihydroxy-3-methylbutanoate + NADP+ <=> (S)-2-Acetolactate + NADPH + H+ (R04439, EC 1.1.1.86). Catalysed by ketol-acid reductoisomerase: H924_05905.
* (R)-2,3-Dihydroxy-3-methylbutanoate => 3-Methyl-2-oxobutanoic acid. (R)-2,3-Dihydroxy-3-methylbutanoate <=> 3-Methyl-2-oxobutanoic acid + H2O (R04441, EC 4.2.1.9). Catalysed by dihydroxy-acid dehydratase: H924_05880, H924_10710.
* Pantetheine => Pantetheine 4'-phosphate. ATP + Pantetheine <=> ADP + Pantetheine 4'-phosphate (R02971, EC 2.7.1.33). Catalysed by type I pantothenate kinase: H924_04670.
* N-((R)-Pantothenoyl)-L-cysteine => (R)-4'-Phosphopantothenoyl-L-cysteine. ATP + N-((R)-Pantothenoyl)-L-cysteine <=> ADP + (R)-4'-Phosphopantothenoyl-L-cysteine (R04391, EC 2.7.1.33). Catalysed by type I pantothenate kinase: H924_04670.

The pathway described above: Pantothenate and CoA biosynthesis - Corynebacterium callunae
KEGG pathway ccn00770
Class: Metabolism > Metabolism of cofactors and vitamins

## Modules complete in this genome
* Valine/isoleucine biosynthesis, pyruvate => valine / 2-oxobutanoate => isoleucine (M00019)
* Pyrimidine degradation, uracil => beta-alanine, thymine => 3-aminoisobutanoate (M00046)
* Pantothenate biosynthesis, valine/L-aspartate => pantothenate (M00119)
* Coenzyme A biosynthesis, pantothenate => CoA (M00120)
